One subsystem of KBase model GCF_000385565.1, a genome-scale metabolic model of Archaeoglobus sulfaticallidus PM70-1: 12 reactions and 11 genes.
The model file names no subsystems; reactions are grouped by the subsystem or pathway that their identifiers have in BiGG, VMH, KEGG or MetaCyc, so a group may be only a fragment of its pathway.

- ATP + L-Aspartate <=> ADP + 4-Phospho-L-aspartate in the cytosol. ATP:L-aspartate 4-phosphotransferase (EC 2.7.2.4), encoded by ASULF_RS07080. KEGG R00480.
- NADPH + H+ + 4-Phospho-L-aspartate => NADP + Phosphate + L-Aspartate4-semialdehyde in the cytosol. L-Aspartate-4-semialdehyde:NADP+ oxidoreductase (phosphorylating) (EC 1.2.1.11), encoded by asd [ASULF_RS04480]. KEGG R02291.
- NAD + L-Homoserine <=> NADH + H+ + L-Aspartate4-semialdehyde in the cytosol. L-Homoserine:NAD+ oxidoreductase (EC 1.1.1.3), encoded by ASULF_RS08100. KEGG R01773.
- NADP + L-Homoserine <=> NADPH + H+ + L-Aspartate4-semialdehyde in the cytosol. L-Homoserine:NADP+ oxidoreductase (EC 1.1.1.3), encoded by ASULF_RS08100. KEGG R01775.
- H2O + O2 + Sarcosine => H2O2 + Glycine + Formaldehyde in the cytosol. Sarcosine:oxygen oxidoreductase (demethylating) (EC 1.5.3.1), encoded by ASULF_RS05310. KEGG R00610.
- H2O + Glycine + 5-10-Methylenetetrahydrofolate <=> L-Serine + Tetrahydrofolate in the cytosol. 5,10-Methylenetetrahydrofolate:glycine hydroxymethyltransferase (EC 2.1.2.1), encoded by glyA [ASULF_RS10145]. KEGG R00945.
- L-Serine + Indoleglycerol phosphate => H2O + L-Tryptophan + Glyceraldehyde3-phosphate in the cytosol. L-serine hydro-lyase [adding 1-C-(indol-3-yl)glycerol 3-phosphate; L-tryptophan and glyceraldehyde-3-phosphate-forming] (EC 4.2.1.20), encoded by trpA [ASULF_RS03215] and trpB [ASULF_RS03210]. KEGG R02722.
- NAD + 3-Phosphoglycerate <=> NADH + H+ + 3-Phosphonooxypyruvate in the cytosol. 3-Phospho-D-glycerate:NAD+ 2-oxidoreductase (EC 1.1.1.95), encoded by serA [ASULF_RS03770]. KEGG R01513.
- L-Glutamate + 3-Phosphonooxypyruvate => 2-Oxoglutarate + phosphoserine in the cytosol. 3-Phosphoserine:2-oxoglutarate aminotransferase (EC 2.6.1.52), no gene assigned. KEGG R04173.
- H2O + phosphoserine => Phosphate + L-Serine in the cytosol. O-phospho-L-serine phosphohydrolase (EC 3.1.3.3), encoded by ASULF_RS03345 and serB [ASULF_RS01665]. KEGG R00582.
- ATP + L-Homoserine => ADP + H+ + O-Phospho-L-homoserine in the cytosol. ATP:L-homoserine O-phosphotransferase (EC 2.7.1.39), no gene assigned. KEGG R01771.
- H2O + O-Phospho-L-homoserine => Phosphate + L-Threonine in the cytosol. O-phospho-L-homoserine phosphate-lyase (adding water;L-threonine-forming) (EC 4.2.3.1, 4.2.99.2), encoded by thrC [ASULF_RS05980]. KEGG R01466.

Subsystem: Glycine, serine and threonine metabolism